Organism: Nocardia vermiculata. Proteins placed by automatic annotation (unreviewed entries).

Sub-pathway: IMP from 5-formamido-1-(5-phospho-D-ribosyl)imidazole-4-carboxamide
Step 1 of 1: IMP cyclohydrolase (EC 3.5.4.10); phosphoribosylaminoimidazolecarboxamide formyltransferase (EC 2.1.2.3). Genes: purH (HGA08_00625, A0A846XSF3)
  IMP + H2O = 5-formamido-1-(5-phospho-D-ribosyl)imidazole-4-carboxamide [RHEA:18445]
  (6R)-10-formyltetrahydrofolate + 5-amino-1-(5-phospho-beta-D-ribosyl)imidazole-4-carboxamide = 5-formamido-1-(5-phospho-D-ribosyl)imidazole-4-carboxamide + (6S)-5,6,7,8-tetrahydrofolate [RHEA:22192]

Sub-pathway: N(1)-(5-phospho-D-ribosyl)glycinamide from 5-phospho-alpha-D-ribose 1-diphosphate
Step 1 of 2: amidophosphoribosyltransferase (EC 2.4.2.14). Genes: purF (HGA08_23375, A0A846Y5N5)
  5-phospho-beta-D-ribosylamine + L-glutamate + diphosphate = 5-phospho-alpha-D-ribose 1-diphosphate + L-glutamine + H2O [RHEA:14905]
Step 2 of 2: phosphoribosylamine--glycine ligase (EC 6.3.4.13). Genes: purD (HGA08_23505, A0A846Y5H7)
  5-phospho-beta-D-ribosylamine + glycine + ATP = N(1)-(5-phospho-beta-D-ribosyl)glycinamide + ADP + phosphate + H(+) [RHEA:17453]

Sub-pathway: N(2)-formyl-N(1)-(5-phospho-D-ribosyl)glycinamide from N(1)-(5-phospho-D-ribosyl)glycinamide (10-formyl THF route)
Step 1 of 1: phosphoribosylglycinamide formyltransferase 1 (EC 2.1.2.2). Genes: purN (HGA08_00620, A0A846XNW8)
  N(1)-(5-phospho-beta-D-ribosyl)glycinamide + (6R)-10-formyltetrahydrofolate = N(2)-formyl-N(1)-(5-phospho-beta-D-ribosyl)glycinamide + (6S)-5,6,7,8-tetrahydrofolate + H(+) [RHEA:15053]

Sub-pathway: 5-amino-1-(5-phospho-D-ribosyl)imidazole from N(2)-formyl-N(1)-(5-phospho-D-ribosyl)glycinamide
Step 1 of 2: phosphoribosylformylglycinamidine synthase (EC 6.3.5.3). Genes: purS (HGA08_23440, A0A846Y2V1), purL (HGA08_23410, A0A846Y619)
  N(2)-formyl-N(1)-(5-phospho-beta-D-ribosyl)glycinamide + L-glutamine + ATP + H2O = 2-formamido-N(1)-(5-O-phospho-beta-D-ribosyl)acetamidine + L-glutamate + ADP + phosphate + H(+) [RHEA:17129]
Step 1 of 2: phosphoribosylformylglycinamidine synthase (EC 6.3.5.3); glutaminase (EC 3.5.1.2). Genes: purQ (HGA08_23435, A0A846Y110)
  N(2)-formyl-N(1)-(5-phospho-beta-D-ribosyl)glycinamide + L-glutamine + ATP + H2O = 2-formamido-N(1)-(5-O-phospho-beta-D-ribosyl)acetamidine + L-glutamate + ADP + phosphate + H(+) [RHEA:17129]
  L-glutamine + H2O = L-glutamate + NH4(+) [RHEA:15889]
Step 2 of 2: phosphoribosylformylglycinamidine cyclo-ligase (EC 6.3.3.1). Genes: purM (HGA08_23360, A0A846Y606)
  2-formamido-N(1)-(5-O-phospho-beta-D-ribosyl)acetamidine + ATP = 5-amino-1-(5-phospho-beta-D-ribosyl)imidazole + ADP + phosphate + H(+) [RHEA:23032]

Sub-pathway: 5-amino-1-(5-phospho-D-ribosyl)imidazole-4-carboxylate from 5-amino-1-(5-phospho-D-ribosyl)imidazole (N5-CAIR route)
Step 1 of 2: 5-(carboxyamino)imidazole ribonucleotide synthase (EC 6.3.4.18). Genes: purK (HGA08_10235, A0A846Y1X2)
  5-amino-1-(5-phospho-beta-D-ribosyl)imidazole + hydrogencarbonate + ATP = 5-carboxyamino-1-(5-phospho-D-ribosyl)imidazole + ADP + phosphate + 2 H(+) [RHEA:19317]
Step 2 of 2: 5-(carboxyamino)imidazole ribonucleotide mutase (EC 5.4.99.18). Genes: purE (HGA08_10240, A0A846XXQ6)
  5-carboxyamino-1-(5-phospho-D-ribosyl)imidazole + H(+) = 5-amino-1-(5-phospho-D-ribosyl)imidazole-4-carboxylate [RHEA:13193]

Sub-pathway: 5-amino-1-(5-phospho-D-ribosyl)imidazole-4-carboxamide from 5-amino-1-(5-phospho-D-ribosyl)imidazole-4-carboxylate
Step 1 of 2: phosphoribosylaminoimidazolesuccinocarboxamide synthase (EC 6.3.2.6). Genes: purC (HGA08_03050, A0A846XVS1)
  5-amino-1-(5-phospho-D-ribosyl)imidazole-4-carboxylate + L-aspartate + ATP = (2S)-2-[5-amino-1-(5-phospho-beta-D-ribosyl)imidazole-4-carboxamido]succinate + ADP + phosphate + 2 H(+) [RHEA:22628]
Step 2 of 2: adenylosuccinate lyase (EC 4.3.2.2). Genes: HGA08_23485 (A0A846Y120)
  (2S)-2-[5-amino-1-(5-phospho-beta-D-ribosyl)imidazole-4-carboxamido]succinate = 5-amino-1-(5-phospho-beta-D-ribosyl)imidazole-4-carboxamide + fumarate [RHEA:23920]
  N(6)-(1,2-dicarboxyethyl)-AMP = fumarate + AMP [RHEA:16853]

Sub-pathway: formate from 10-formyl-5,6,7,8-tetrahydrofolate
Step 1 of 1: formyltetrahydrofolate deformylase (EC 3.5.1.10). Genes: purU (HGA08_28125, A0A846Y3I0)
  (6R)-10-formyltetrahydrofolate + H2O = (6S)-5,6,7,8-tetrahydrofolate + formate + H(+) [RHEA:19833]

Pathway: IMP biosynthesis via de novo pathway (purine metabolism) in Nocardia vermiculata.
